Propanoyl-CoA degradation in Candidatus Fokinia solitaria

Class: Metabolic intermediate metabolism. Proteins placed by automatic annotation (unreviewed entries).

Sub-pathway: succinyl-CoA from propanoyl-CoA
Step 1 of 3: propionyl-CoA carboxylase (EC 6.4.1.3). Genes: Fsol_00195 (A0A2U8BRN8)
  propanoyl-CoA + hydrogencarbonate + ATP = (S)-methylmalonyl-CoA + ADP + phosphate + H(+) [RHEA:23720]
